A KEGG organism pathway
Organism: Marivivens sp. JLT3646 (Prokaryotes > Bacteria > Alphaproteobacteria > Marivivens)
Derived from the reference map by orthology, which does not show that the pathway is active here.

[Reaction sequence 1]
(1) Acetyl-CoA <=> Acetyl phosphate. Acetyl-CoA + Orthophosphate <=> CoA + Acetyl phosphate (R00230, EC 2.3.1.8). Catalysed by phosphate acetyltransferase: BSK21_12430.
(2) Acetyl phosphate <=> Acetate. ATP + Acetate <=> ADP + Acetyl phosphate (R00315, EC 2.7.2.1). Catalysed by acetate kinase: BSK21_01710.

[Further reactions]
- Sulfoacetaldehyde => Acetyl phosphate + Sulfite. Sulfoacetaldehyde + Orthophosphate <=> Acetyl phosphate + Sulfite (R05651, EC 2.3.3.15). Catalysed by sulfoacetaldehyde acetyltransferase: BSK21_12440.
- Taurine => Sulfoacetaldehyde. Taurine + H2O + 2 Ferricytochrome c <=> Sulfoacetaldehyde + Ammonia + 2 Ferrocytochrome c + 2 H+ (R01685, EC 1.4.2.-). Catalysed by taurine dehydrogenase small subunit: BSK21_12450; taurine dehydrogenase large subunit: BSK21_12445.
- Taurine + Pyruvate <=> Sulfoacetaldehyde + L-Alanine (R05652, EC 2.6.1.77). Catalysed by taurine-pyruvate aminotransferase: BSK21_02220.
- L-Alanine <=> Pyruvate. L-Alanine + NAD+ + H2O <=> Pyruvate + Ammonia + NADH + H+ (R00396, EC 1.4.1.1). Catalysed by alanine dehydrogenase: BSK21_02970.

[Compounds on the reference map, across all species]
Pyruvate; Acetyl-CoA; L-Glutamate; 2-Oxoglutarate; Acetate; L-Alanine; Acetaldehyde; Sulfite; L-Cysteine; Acetyl phosphate; Taurine; L-Cysteate; Hypotaurine; Sulfoacetaldehyde; 3-Sulfino-L-alanine; Cysteamine; Taurocyamine; N-Phosphotaurocyamine; Taurocholate; 2-Hydroxyethanesulfonate; 5-L-Glutamyl-taurine; Aminoacetaldehyde; Sulfoacetate; Sulfoacetyl-CoA

The pathway described above: Taurine and hypotaurine metabolism - Marivivens sp. JLT3646
KEGG pathway don00430
Class: Metabolism > Metabolism of other amino acids

[Modules complete in this genome]
- Phosphate acetyltransferase-acetate kinase pathway, acetyl-CoA => acetate (M00579)

[Related pathways]
- Cysteine and methionine metabolism; Cyanoamino acid metabolism; Glutathione metabolism; Pyruvate metabolism; Sulfur metabolism
